# Protein homeostasis > ubiquitin-proteasome system > ubiquitin-fold protein deconjugation > ubiquitin deconjugation > UBP deubiquitinase activities

Organism: Secale cereale
Source: MapMan bin assignment (PLAZA 5.0)

Protein homeostasis > ubiquitin-proteasome system > ubiquitin-fold protein deconjugation > ubiquitin deconjugation > UBP deubiquitinase activities > deubiquitinase (UBP1-2) (7):
- GWHGASIY018265
- GWHGASIY020059
- GWHGASIY014105
- GWHGASIY020060
- GWHGASIY005534
- GWHGASIY020058
- GWHGASIY027029

Protein homeostasis > ubiquitin-proteasome system > ubiquitin-fold protein deconjugation > ubiquitin deconjugation > UBP deubiquitinase activities > deubiquitinase (UBP26) (1):
GWHGASIY037945

Protein homeostasis > ubiquitin-proteasome system > ubiquitin-fold protein deconjugation > ubiquitin deconjugation > UBP deubiquitinase activities > deubiquitinase (UBP27) (3):
GWHGASIY008922, GWHGASIY008958, GWHGASIY008896

Protein homeostasis > ubiquitin-proteasome system > ubiquitin-fold protein deconjugation > ubiquitin deconjugation > UBP deubiquitinase activities > deubiquitinase (UBP3-4) (2):
- GWHGASIY009112
- GWHGASIY037573

Protein homeostasis > ubiquitin-proteasome system > ubiquitin-fold protein deconjugation > ubiquitin deconjugation > UBP deubiquitinase activities > deubiquitinase (UBP5/8-11) (5):
- GWHGASIY001719
- GWHGASIY001720
- GWHGASIY008287
- GWHGASIY019816
- GWHGASIY024118

Protein homeostasis > ubiquitin-proteasome system > ubiquitin-fold protein deconjugation > ubiquitin deconjugation > UBP deubiquitinase activities > deubiquitinase (UBP6-7) (2):
GWHGASIY014872, GWHGASIY039493

Protein homeostasis > ubiquitin-proteasome system > ubiquitin-fold protein deconjugation > ubiquitin deconjugation > UBP deubiquitinase activities > deubiquitinase (UBP12-13) (4):
- GWHGASIY008270
- GWHGASIY016121
- GWHGASIY019611
- GWHGASIY025147

Protein homeostasis > ubiquitin-proteasome system > ubiquitin-fold protein deconjugation > ubiquitin deconjugation > UBP deubiquitinase activities > deubiquitinase (UBP15-21) (6):
- GWHGASIY026513
- GWHGASIY026515
- GWHGASIY031136
- GWHGASIY031997
- GWHGASIY035587
- GWHGASIY039315

Protein homeostasis > ubiquitin-proteasome system > ubiquitin-fold protein deconjugation > ubiquitin deconjugation > UBP deubiquitinase activities > deubiquitinase (UBP22) (1):
- GWHGASIY011512

Protein homeostasis > ubiquitin-proteasome system > ubiquitin-fold protein deconjugation > ubiquitin deconjugation > UBP deubiquitinase activities > deubiquitinase (UBP23) (2):
- GWHGASIY033808
- GWHGASIY021277

Protein homeostasis > ubiquitin-proteasome system > ubiquitin-fold protein deconjugation > ubiquitin deconjugation > UBP deubiquitinase activities > deubiquitinase (UBP24) (1):
- GWHGASIY006750

Identifier: 19.2.3.1.1
Parent bin: Protein homeostasis > ubiquitin-proteasome system > ubiquitin-fold protein deconjugation > ubiquitin deconjugation
Child terms with annotated genes: Protein homeostasis > ubiquitin-proteasome system > ubiquitin-fold protein deconjugation > ubiquitin deconjugation > UBP deubiquitinase activities > deubiquitinase (UBP1-2) (7); Protein homeostasis > ubiquitin-proteasome system > ubiquitin-fold protein deconjugation > ubiquitin deconjugation > UBP deubiquitinase activities > deubiquitinase (UBP26) (1); Protein homeostasis > ubiquitin-proteasome system > ubiquitin-fold protein deconjugation > ubiquitin deconjugation > UBP deubiquitinase activities > deubiquitinase (UBP27) (3); Protein homeostasis > ubiquitin-proteasome system > ubiquitin-fold protein deconjugation > ubiquitin deconjugation > UBP deubiquitinase activities > deubiquitinase (UBP3-4) (2); Protein homeostasis > ubiquitin-proteasome system > ubiquitin-fold protein deconjugation > ubiquitin deconjugation > UBP deubiquitinase activities > deubiquitinase (UBP5/8-11) (5); Protein homeostasis > ubiquitin-proteasome system > ubiquitin-fold protein deconjugation > ubiquitin deconjugation > UBP deubiquitinase activities > deubiquitinase (UBP6-7) (2); Protein homeostasis > ubiquitin-proteasome system > ubiquitin-fold protein deconjugation > ubiquitin deconjugation > UBP deubiquitinase activities > deubiquitinase (UBP12-13) (4); Protein homeostasis > ubiquitin-proteasome system > ubiquitin-fold protein deconjugation > ubiquitin deconjugation > UBP deubiquitinase activities > deubiquitinase (UBP15-21) (6); Protein homeostasis > ubiquitin-proteasome system > ubiquitin-fold protein deconjugation > ubiquitin deconjugation > UBP deubiquitinase activities > deubiquitinase (UBP22) (1); Protein homeostasis > ubiquitin-proteasome system > ubiquitin-fold protein deconjugation > ubiquitin deconjugation > UBP deubiquitinase activities > deubiquitinase (UBP23) (2); Protein homeostasis > ubiquitin-proteasome system > ubiquitin-fold protein deconjugation > ubiquitin deconjugation > UBP deubiquitinase activities > deubiquitinase (UBP24) (1)
